MapMan bin: Vesicle trafficking > retrograde trafficking > Coat protein I (COPI) coatomer machinery > coat protein complex > cargo adaptor F-subcomplex > subunit zeta
Species: Zea mays
Database: MapMan bin assignment (MapMan store resource 537)
Identifier: 22.2.1.1.4.4
Parent bin: Vesicle trafficking > retrograde trafficking > Coat protein I (COPI) coatomer machinery > coat protein complex > cargo adaptor F-subcomplex

Genes assigned to this bin (3):
- LOC100274110 (uncharacterized LOC100274110)
- LOC541628 (Coatomer subunit zeta-2)
- LOC542595 (Coatomer subunit zeta-1)
